EMBL GEMs Chryseobacterium bovis DSM 19482: Inorganic Ion Transport and Metabolism
Organism: Chryseobacterium bovis DSM 19482
28 reactions and 16 genes.
The model file names no subsystems; reactions are grouped by the subsystem or pathway that their identifiers have in BiGG, VMH, KEGG or MetaCyc, so a group may be only a fragment of its pathway.

reaction | equation | compartment | EC | gene rule | PMID
ASR: Arsenate reductase | Arsenate + 2 Reduced glutathione -> Arsenite + Oxidized glutathione + H2O | cytosol | 1.20.4.1 | WP_084173917.1 | -
CD2tpp: Cadmium (+2) transport in via permease (no H+) | Cadmium [periplasm] -> Cadmium [cytosol] | several | - | - | -
CLt3_2pp: Chloride transport out via proton antiport (2:1) (periplasm) | H+ [cytosol] + 2 Chloride [periplasm] -> 2 Chloride [cytosol] + H+ [periplasm] | several | - | - | -
CU1Opp: Cuprous Oxidase (Cu+1) | 4 Cu+ + 4 H+ + O2 -> 4 Cu2+ + 2 H2O | periplasm | 1.16.3 | WP_076784436.1 or WP_084173974.1 | -
CU2tpp: Copper transport in via permease (no H+) | Cu2+ [periplasm] -> Cu2+ [cytosol] | several | - | - | -
DHBSZ3FEtonex: 23dhbsz3  Fe III import | H+ [periplasm] + 2-3-dihydroxybenzoylserine trimer-Fe-III [extracellular space] -> H+ [cytosol] + 2-3-dihydroxybenzoylserine trimer-Fe-III [periplasm] | several | - | - | -
DHBSZ3FEabcpp: 23dhbsz3 Fe III transport via ABC system periplasm | ATP [cytosol] + H2O [cytosol] + 2-3-dihydroxybenzoylserine trimer-Fe-III [periplasm] -> ADP [cytosol] + H+ [cytosol] + Phosphate [cytosol] + 2-3-dihydroxybenzoylserine trimer-Fe-III [cytosol] | several | - | - | -
FEDHBZS3R3: Fe3dhbzs3 Fe III reduction and offloading | Reduced riboflavin + 2 2-3-dihydroxybenzoylserine trimer-Fe-III -> 2 Fe2+ + 2 H+ + Riboflavin + 2 2-3-dihydroxybenzoylserine trimer | cytosol | - | - | -
DHBZS3H: 23DHBS polymer hydrolase | H2O + 2-3-dihydroxybenzoylserine trimer -> 2,3-dihydroxybenzoylserine + 2-3-dihydroxybenzoylserine dimer | cytosol | - | - | -
DHBZS2H: 23DHBS polymer hydrolase | H2O + 2-3-dihydroxybenzoylserine dimer -> 2 2,3-dihydroxybenzoylserine | cytosol | - | - | -
FE2abcpp: Iron (II) transport via ABC system (periplasm) | ATP [cytosol] + H2O [cytosol] + Fe2+ [periplasm] -> ADP [cytosol] + Fe2+ [cytosol] + H+ [cytosol] + Phosphate [cytosol] | several | - | WP_076783293.1 | -
FEENTERabcpp: Fe-enterobactin transport via ABC system (periplasm) | ATP [cytosol] + H2O [cytosol] + Fe-enterobactin [periplasm] -> ADP [cytosol] + Fe-enterobactin [cytosol] + H+ [cytosol] + Phosphate [cytosol] | several | 3.6.3.34 | - | -
FEENTERR3: Fe-enterobactin reduction (Fe(III)-unloading) | 2 Fe-enterobactin + Reduced riboflavin -> 2 Enterochelin + 2 Fe2+ + 2 H+ + Riboflavin | cytosol | - | - | -
FEENTERtex: Enterochelin transport (secretion periplasm) | Enterochelin [periplasm] + H+ [periplasm] -> H+ [cytosol] + Enterochelin [extracellular space] | several | - | WP_076781814.1 or WP_076784029.1 | -
FEROpp: Ferroxidase | 4 Fe2+ + 4 H+ + O2 -> 4 Fe3+ + 2 H2O | periplasm | 1.16.3.1 | WP_076784436.1 or WP_084173974.1 | -
MG2uabcpp: Magnesium (Mg+2) ABC transporter (ubtake, periplasm) | ATP [cytosol] + H2O [cytosol] + Magnesium [periplasm] -> ADP [cytosol] + H+ [cytosol] + Magnesium [cytosol] + Phosphate [cytosol] | several | 3.6.3.2 | WP_076782076.1 | -
NAt3_2pp: Sodium proton antiporter (H:NA is 2) (periplasm) | Sodium [cytosol] + 2 H+ [periplasm] -> 2 H+ [cytosol] + Sodium [periplasm] | several | - | WP_076782350.1 | -
NAt3pp: Sodium transport out via proton antiport (cytoplasm to periplasm) | Sodium [cytosol] + H+ [periplasm] -> H+ [cytosol] + Sodium [periplasm] | several | - | WP_076783095.1 | -
NH4tpp: Ammonia reversible transport (periplasm) | Ammonium [periplasm] <-> Ammonium [cytosol] | several | - | WP_076784406.1 (can also be spontaneous) | -
NOtpp: NO transport (diffusion) | Nitric oxide [periplasm] <-> Nitric oxide [cytosol] | several | - | none (spontaneous) | -
O2tpp: O2 transport via diffusion (periplasm) | O2 [periplasm] <-> O2 [cytosol] | several | - | none (spontaneous) | -
PIt2rpp: Phosphate reversible transport via symport (periplasm) | H+ [periplasm] + Phosphate [periplasm] <-> H+ [cytosol] + Phosphate [cytosol] | several | - | WP_076783527.1 | -
SO4t2pp: Sulfate transport in via proton symport (periplasm to cytoplasm) | H+ [periplasm] + Sulfate [periplasm] -> H+ [cytosol] + Sulfate [cytosol] | several | - | - | -
ZN2abcpp: Zinc (Zn+2) ABC transporter, efflux (periplasm) | ATP [cytosol] + H2O [cytosol] + Zinc [cytosol] -> ADP [cytosol] + H+ [cytosol] + Phosphate [cytosol] + Zinc [periplasm] | several | 3.6.3.5 | WP_076782020.1 | -
Kt2pp: Potassium transport in via proton symport (periplasm) | H+ [periplasm] + Potassium [periplasm] -> H+ [cytosol] + Potassium [cytosol] | several | - | WP_076783673.1 | -
Kt3pp: Potassium transport out via proton antiport (periplasm) | Potassium [cytosol] + H+ [periplasm] -> H+ [cytosol] + Potassium [periplasm] | several | - | WP_076781593.1 or WP_076784026.1 | -
NO2t2rpp: Nitrite transport in via proton symport, reversible (periplasm) | H+ [periplasm] + Nitrite [periplasm] <-> H+ [cytosol] + Nitrite [cytosol] | several | - | WP_076781609.1 | -
NO3t7pp: Nitrate transport in via nitrite antiport (periplasm) | Nitrite [cytosol] + Nitrate [periplasm] -> Nitrate [cytosol] + Nitrite [periplasm] | several | - | WP_076781609.1 | -